AGORA2 Bifidobacterium adolescentis ERR1022366: Nucleotide salvage pathway
Organism: Bifidobacterium adolescentis ERR1022366
4 reactions and 3 genes.

1. Adenine Phosphoribosyltransferase, EC 2.4.2.7, 2.4.2.8
   Adenine + 5-Phospho-alpha-D-ribose 1-diphosphate -> AMP + Diphosphate  (cytosol)
   Genes: ERR1022366.contigs.RAST.CDS.1682

2. Guanine Phosphoribosyltransferase, EC 2.4.2.22, 2.4.2.7, 2.4.2.8
   Guanine + 5-Phospho-alpha-D-ribose 1-diphosphate -> GMP + Diphosphate  (cytosol)
   Genes: ERR1022366.contigs.RAST.CDS.1233

3. Hypoxanthine Phosphoribosyltransferase (Hypoxanthine), EC 2.4.2.8
   Hypoxanthine + 5-Phospho-alpha-D-ribose 1-diphosphate -> IMP + Diphosphate  (cytosol)
   Genes: ERR1022366.contigs.RAST.CDS.1233

4. uracil phosphoribosyltransferase, EC 2.4.2.9
   5-Phospho-alpha-D-ribose 1-diphosphate + uracil -> Diphosphate + UMP  (cytosol)
   Genes: unknown gene and ERR1022366.contigs.RAST.CDS.946

Genes: ERR1022366.contigs.RAST.CDS.1682, ERR1022366.contigs.RAST.CDS.1233, ERR1022366.contigs.RAST.CDS.946